Pathway: Taurine and hypotaurine metabolism - Microbacterium aurum
KEGG pathway maur00430
Organism: Microbacterium aurum (Prokaryotes > Bacteria > Actinomycetota > Microbacterium)
Genes are placed on KEGG's reference pathway by orthology. The organism may not use every step.
Class: Metabolism > Metabolism of other amino acids

Phosphate acetyltransferase-acetate kinase pathway, acetyl-CoA => acetate (module M00579, complete in this genome):
Step 1: Acetyl-CoA <=> Acetyl phosphate. Acetyl-CoA + Orthophosphate <=> CoA + Acetyl phosphate (R00230, EC 2.3.1.8). Catalysed by phosphate acetyltransferase: BOH66_05000.
Step 2: Acetyl phosphate <=> Acetate. ATP + Acetate <=> ADP + Acetyl phosphate (R00315, EC 2.7.2.1). Catalysed by acetate kinase: BOH66_05005.

Further reactions:
2-Oxoglutarate + Taurine => L-Glutamate + Sulfoacetaldehyde. Taurine + 2-Oxoglutarate <=> Sulfoacetaldehyde + L-Glutamate (R01684, EC 2.6.1.55). Catalysed by taurine---2-oxoglutarate transaminase: BOH66_01975.
L-Alanine <=> Pyruvate. L-Alanine + NAD+ + H2O <=> Pyruvate + Ammonia + NADH + H+ (R00396, EC 1.4.1.1). Catalysed by alanine dehydrogenase: BOH66_12220, BOH66_01935.

Modules complete in this genome:
Phosphate acetyltransferase-acetate kinase pathway, acetyl-CoA => acetate (M00579)
